# Two-component system - Thiocapsa bogorovii
KEGG pathway tbog02020
Organism: Thiocapsa bogorovii (Prokaryotes > Bacteria > other Gammaproteobacteria > Thiocapsa)
Derived from the reference map by orthology, which does not show that the pathway is active here.
Class: Environmental Information Processing > Signal transduction

Two-component signal transduction systems enable bacteria to sense, respond, and adapt to changes in their environment or in their intracellular state. Each two-component system consists of a sensor protein-histidine kinase (HK) and a response regulator (RR). In the prototypical two-component pathway, the sensor HK phosphorylates its own conserved His residue in response to a signal(s) in the environment. Subsequently, the phosphoryl group of HK is transferred onto a specific Asp residue on the RR. The activated RR can then effect changes in cellular physiology, often by regulating gene expression. Two-component pathways thus often enable cells to sense and respond to stimuli by inducing changes in transcription.

Interactions and regulation (reference wiring, genes placed by orthology):
- Orthophosphate is linked to phoR/LT988_14400 [phoR] (relation type not given).
- phoR/LT988_14400 [phoR] activates phoB by phosphorylation.
- phoB induces expression of LT988_22900 [ALP].
- Nitrate/Nitrite is linked to LT988_19460 [narX]/LT988_19975 [narX] (relation type not given).
- LT988_19460 [narX]/LT988_19975 [narX] activates narL/LT988_19980 [narL] by phosphorylation.
- Magnesium cation is linked to LT988_06370 [phoQ] (relation type not given).
- LT988_06370 [phoQ] activates LT988_06365 [phoP] by phosphorylation.
- Polymyxin B is linked to LT988_06370 [phoQ] (relation type not given).
- Potassium cation is linked to LT988_11860 [envZ] (relation type not given).
- LT988_11860 [envZ] activates LT988_11855 [ompR] by phosphorylation.
- LT988_14260 [baeS] activates LT988_14265 [baeR] by phosphorylation.
- glnD activates LT988_08445 [glnB].
- LT988_08445 [glnB] activates glnL.
- glnL activates ntrC by phosphorylation.
- ntrC induces expression of glnA.
- Zinc cation/Lead is linked to LT988_10335 [zraS] (relation type not given).
- LT988_10335 [zraS] activates LT988_06715 [zraR] by phosphorylation.
- Nitrogen is linked to glnL and LT988_19385 [ntrY] (relation type not given).
- LT988_19385 [ntrY] activates LT988_19380 [ntrX] by phosphorylation.
- LT988_19380 [ntrX] induces expression of nifA.
- LT988_08465 [pilS] activates the complex of LT988_08470 [pilR] + LT988_14015 [rpoN] by phosphorylation.
- The complex of LT988_08470 [pilR] + LT988_14015 [rpoN] induces expression of LT988_02065 [pilA] group (LT988_02065 [pilA], LT988_07565 [pilA], LT988_07605 [pilA], LT988_12025 [pilA], LT988_15545 [pilA]).
- Hydrogen is linked to the complex of LT988_05045 [hupU] + LT988_05050 [hupV]/LT988_11835 [hupV] (relation type not given).
- The complex of LT988_05045 [hupU] + LT988_05050 [hupV]/LT988_11835 [hupV] activates LT988_05040 [hupT].
- LT988_05040 [hupT] inhibits LT988_02940 [hupR] by phosphorylation.
- LT988_02940 [hupR] induces expression of LT988_02910 [hyaA]/LT988_03130 [hyaA], LT988_02915 [hyaB]/LT988_03145 [hyaB] and cybH.
- The complex of LT988_16160 [cheA] + LT988_08535 [mcp]/LT988_16175 [mcp] + LT988_16145 [cheW] activates LT988_12275 [cheY] and cheB group (cheB, LT988_03095 [cheBR], LT988_13805 [cheBR], LT988_15120 [cheBR]) by phosphorylation.
- cheB group inhibits LT988_08535 [mcp]/LT988_16175 [mcp] by demethylation.
- LT988_16165 [cheR] group (LT988_16165 [cheR], LT988_03095 [cheBR], LT988_13805 [cheBR], LT988_15120 [cheBR]) activates LT988_08535 [mcp]/LT988_16175 [mcp] by methylation.

Genes:
- LT988_14400: HAMP domain-containing histidine kinase [K07636; EC 2.7.13.3]
- phoR (LT988_16925): phosphate regulon sensor histidine kinase PhoR [K07636; EC 2.7.13.3]
- phoB (LT988_16930): phosphate regulon transcriptional regulator PhoB [K07657]
- LT988_22900: alkaline phosphatase [K01077; EC 3.1.3.1]
- LT988_09665: PstS family phosphate ABC transporter substrate-binding protein [K02040]
- pstS (LT988_22830): phosphate ABC transporter substrate-binding protein PstS [K02040]
- pstS (LT988_22870): phosphate ABC transporter substrate-binding protein PstS [K02040]
- pstS (LT988_22890): phosphate ABC transporter substrate-binding protein PstS [K02040]
- LT988_06370: ATP-binding protein [K07637; EC 2.7.13.3]
- LT988_06365: response regulator transcription factor [K07660]
- LT988_11860: ATP-binding protein [K07638; EC 2.7.13.3]
- LT988_11855: response regulator [K07659]
- LT988_01455: trypsin-like peptidase domain-containing protein [K04771; EC 3.4.21.107]
- LT988_02840: DegQ family serine endoprotease [K04771; EC 3.4.21.107]
- LT988_03940: DegQ family serine endoprotease [K04771; EC 3.4.21.107]
- LT988_09095: Do family serine endopeptidase [K04771; EC 3.4.21.107]
- LT988_16190: DegQ family serine endoprotease [K04771; EC 3.4.21.107]
- LT988_14260: ATP-binding protein [K07642; EC 2.7.13.3]
- LT988_14265: response regulator [K07664]
- LT988_20995: efflux RND transporter periplasmic adaptor subunit [K07798]
- LT988_21000: efflux RND transporter permease subunit [K07787]
- LT988_00180: flagellar transcriptional regulator FlhD [K02403]
- LT988_17300: flagellar transcriptional regulator FlhD [K02403]
- LT988_00185: flagellar transcriptional regulator FlhC [K02402]
- LT988_17295: flagellar transcriptional regulator FlhC [K02402]
- LT988_17485: flagellar transcriptional regulator FlhC [K02402]
- LT988_24620: flagellar transcriptional regulator FlhC [K02402]
- dnaA (LT988_12755): chromosomal replication initiator protein DnaA [K02313]
- LT988_06925: M15 family metallopeptidase [K08641; EC 3.4.13.22]
- LT988_11435: LytTR family transcriptional regulator [K08083]
- LT988_19460: type IV pili methyl-accepting chemotaxis transducer N-terminal domain-containing protein [K07673; EC 2.7.13.3]
- LT988_19975: histidine kinase [K07673; EC 2.7.13.3]
- narL (LT988_19465): two-component system response regulator NarL [K07684]
- LT988_19980: response regulator [K07684]
- csrA (LT988_22385): carbon storage regulator CsrA [K03563]
- glnD (LT988_04365): [protein-PII] uridylyltransferase [K00990; EC 2.7.7.59]
- LT988_08445: P-II family nitrogen regulator [K04751]
- glnL (LT988_12810): nitrogen regulation protein NR(II) [K07708; EC 2.7.13.3]
- ntrC (LT988_12815): nitrogen regulation protein NR(I) [K07712]
- glnA (LT988_12800): glutamate--ammonia ligase [K01915; EC 6.3.1.2]
- LT988_19385: ATP-binding protein [K13598; EC 2.7.13.3]
- LT988_19380: sigma-54 dependent transcriptional regulator [K13599]
- nifA (LT988_11530): nif-specific transcriptional activator NifA [K02584]
- LT988_10335: ATP-binding protein [K07709; EC 2.7.13.3]
- LT988_06715: sigma 54-interacting transcriptional regulator [K07713]
- LT988_04770: acetyl-CoA C-acetyltransferase [K00626; EC 2.3.1.9]
- LT988_10560: acetyl-CoA C-acetyltransferase [K00626; EC 2.3.1.9]
- LT988_08465: ATP-binding protein [K02668; EC 2.7.13.3]
- LT988_08470: sigma-54 dependent transcriptional regulator [K02667]
- LT988_14015: RNA polymerase factor sigma-54 [K03092]
- LT988_02065: prepilin-type N-terminal cleavage/methylation domain-containing protein [K02650]
- LT988_07565: prepilin-type N-terminal cleavage/methylation domain-containing protein [K02650]
- LT988_07605: pilin [K02650]
- LT988_12025: pilin [K02650]
- LT988_15545: pilin [K02650]
- LT988_05045: HupU protein [K23548; EC 1.12.99.6]
- LT988_05050: nickel-dependent hydrogenase large subunit [K23549; EC 1.12.99.6]
- LT988_11835: nickel-dependent hydrogenase large subunit [K23549; EC 1.12.99.6]
- LT988_05040: ATP-binding protein [K19661; EC 2.7.13.3]
- LT988_02940: sigma-54 dependent transcriptional regulator [K19641]
- LT988_02910: hydrogenase small subunit [K06282; EC 1.12.99.6]
- LT988_03130: hydrogenase small subunit [K06282; EC 1.12.99.6]
- LT988_02915: nickel-dependent hydrogenase large subunit [K06281; EC 1.12.99.6]
- LT988_03145: nickel-dependent hydrogenase large subunit [K06281; EC 1.12.99.6]
- cybH (LT988_02920): Ni/Fe-hydrogenase, b-type cytochrome subunit [K03620]
- LT988_16165: tetratricopeptide repeat protein [K00575; EC 2.1.1.80]
- LT988_03095: PAS domain-containing protein [K13924; EC 2.1.1.80, 3.1.1.61]
- LT988_13805: PAS domain-containing protein [K13924; EC 2.1.1.80, 3.1.1.61]
- LT988_15120: PAS domain-containing protein [K13924; EC 2.1.1.80, 3.1.1.61]
- LT988_08535: hypothetical protein [K03406]
- LT988_16175: methyl-accepting chemotaxis protein [K03406]
- LT988_16145: chemotaxis protein CheW [K03408]
- LT988_16160: hybrid sensor histidine kinase/response regulator [K03407; EC 2.7.13.3]
- LT988_12275: response regulator [K03413]
- cheB (LT988_16170): chemotaxis-specific protein-glutamate methyltransferase CheB [K03412; EC 3.1.1.61, 3.5.1.44]
- LT988_10980: response regulator [K02657]
- LT988_09025: GAF domain-containing protein [K11354; EC 2.7.13.3]
- dctP (LT988_13025): TRAP transporter substrate-binding protein DctP [K11688]
- dctP (LT988_24210): TRAP transporter substrate-binding protein DctP [K11688]
- LT988_04580: TRAP transporter small permease subunit [K11689]
- LT988_04585: TRAP transporter large permease subunit [K11690]
- crp (LT988_14190): cAMP-activated global transcriptional regulator CRP [K10914]
- glsA (LT988_00520): glutaminase [K01425; EC 3.5.1.2]
- pufM (LT988_08870): photosynthetic reaction center subunit M [K08929]
- pufL (LT988_08875): photosynthetic reaction center subunit L [K08928]
- LT988_08850: light-harvesting protein [K08926]
- LT988_08860: light-harvesting protein [K08926]
- LT988_08880: light-harvesting protein [K08926]
- LT988_02400: light-harvesting protein [K08927]
- LT988_02410: light-harvesting protein [K08927]
- LT988_06750: light-harvesting protein [K08927]
- LT988_06760: light-harvesting protein [K08927]
- LT988_06770: light-harvesting protein [K08927]
- LT988_06780: light-harvesting protein [K08927]
- LT988_08855: light-harvesting protein [K08927]
- LT988_08885: light-harvesting protein [K08927]
- puhA (LT988_08970): photosynthetic reaction center subunit H [K13991]
- petA (LT988_15160): ubiquinol-cytochrome c reductase iron-sulfur subunit [K00411; EC 7.1.1.8]
- LT988_15165: cytochrome b N-terminal domain-containing protein [K00412]
- LT988_15170: cytochrome c1 [K00413]
- ccoN (LT988_18880): cytochrome-c oxidase, cbb3-type subunit I [K00404; EC 7.1.1.9]
- ccoO (LT988_18885): cytochrome-c oxidase, cbb3-type subunit II [K00405]
- LT988_18890: cbb3-type cytochrome c oxidase subunit 3 [K00407]
- ccoP (LT988_18895): cytochrome-c oxidase, cbb3-type subunit III [K00406]
- LT988_17870: cytochrome ubiquinol oxidase subunit I [K00425; EC 7.1.1.7]
- cydB (LT988_17865): cytochrome d ubiquinol oxidase subunit II [K00426; EC 7.1.1.7]
- cydX (LT988_17860): cytochrome bd-I oxidase subunit CydX [K00424; EC 7.1.1.7]
- LT988_23280: TolC family outer membrane protein [K12340]
- LT988_03475: polysaccharide biosynthesis/export family protein [K01991]
- LT988_11965: SLBB domain-containing protein [K01991]
- LT988_19885: polysaccharide export protein [K01991]
- LT988_06525: low molecular weight phosphotyrosine protein phosphatase [K25307; EC 3.1.3.48]
- LT988_22850: hypothetical protein [K25307; EC 3.1.3.48]
- wecB (LT988_23825): UDP-N-acetylglucosamine 2-epimerase (non-hydrolyzing) [K01791; EC 5.1.3.14]
- LT988_11955: Hpt domain-containing protein [K20976]
- LT988_19335: NapC/NirT family cytochrome c [K03532]
